L-methionine biosynthesis via de novo pathway in Mycobacterium conspicuum

Class: Amino-acid biosynthesis. Proteins placed by automatic annotation (unreviewed entries).

Sub-pathway: L-homocysteine from O-succinyl-L-homoserine
Step 1 of 1. Genes: metZ (MCNS_02420, A0A1X1SS89)
  O-succinyl-L-homoserine + hydrogen sulfide = L-homocysteine + succinate [RHEA:27826]

Sub-pathway: L-homoserine from L-aspartate
Step 1 of 3: aspartate kinase (EC 2.7.2.4). Genes: ask (MCNS_50760, A0A1X1TDM6)
  L-aspartate + ATP = 4-phospho-L-aspartate + ADP [RHEA:23776]
Step 2 of 3: aspartate-semialdehyde dehydrogenase (EC 1.2.1.11). Genes: asd (MCNS_50750, A0A1X1TDK4)
  L-aspartate 4-semialdehyde + phosphate + NADP(+) = 4-phospho-L-aspartate + NADPH + H(+) [RHEA:24284]
Step 3 of 3: homoserine dehydrogenase (EC 1.1.1.3). Genes: hom (MCNS_38710, A0A1X1TBC8)
  L-homoserine + NAD(+) = L-aspartate 4-semialdehyde + NADH + H(+) [RHEA:15757]
  L-homoserine + NADP(+) = L-aspartate 4-semialdehyde + NADPH + H(+) [RHEA:15761]

Sub-pathway: L-methionine from L-homocysteine (MetE route)
Step 1 of 1: 5-methyltetrahydropteroyltriglutamate--homocysteine S-methyltransferase (EC 2.1.1.14). Genes: metE (MCNS_41560, A0A1X1T2P6)
  5-methyltetrahydropteroyltri-L-glutamate + L-homocysteine = tetrahydropteroyltri-L-glutamate + L-methionine [RHEA:21196]

Sub-pathway: L-methionine from L-homocysteine (MetH route)
Step 1 of 1: methionine synthase (EC 2.1.1.13). Genes: MCNS_30990 (A0A1X1TCQ1)
  (6S)-5-methyl-5,6,7,8-tetrahydrofolate + L-homocysteine = (6S)-5,6,7,8-tetrahydrofolate + L-methionine [RHEA:11172]

Sub-pathway: O-acetyl-L-homoserine from L-homoserine
Step 1 of 1: homoserine O-acetyltransferase (EC 2.3.1.31). Genes: metX (MCNS_07830, A0A1X1T471)
  L-homoserine + acetyl-CoA = O-acetyl-L-homoserine + CoA [RHEA:13701]
